Lrrc7
Organism: Rattus norvegicus (translated from human by orthology)
Identifier: P70587
Protein name: Leucine-rich repeat-containing protein 7

Regulation collected from pathway and interaction resources:
1. Phosphorylation at Ser826 by Camk2b [PhosphoSite]; Camk2a [PhosphoSite]
2. Phosphorylation at Thr827 by Camk2b [PhosphoSite]; Camk2a [PhosphoSite]
3. Phosphorylation at Ser1392 by Camk2b [PhosphoSite]